Path2Models BMID000000141329: Glycosaminoglycan biosynthesis - heparan sulfate / heparin
Organism: Nectria haematococca (strain 77-13-4 / ATCC MYA-4622 / FGSC 9596 / MPVI)
2 reactions and 2 genes.
The model assigns no subsystems; reactions are grouped by the KEGG pathway of their KEGG reaction, so a group may be only a fragment of its pathway. Arrows are two-way because the pipeline did not curate directions.

1. UDP-N-acetyl-D-glucosamine:beta-D-glucuronosyl-(1->3)-beta-D-galactosyl-(1->3)-beta-D-galactosyl-(1->4)-beta-D-xylosyl-proteoglycan, EC 2.4.1.223
   H(+) + UDP + alpha-N-Acetyl-D-glucosaminyl-(1->4)-beta-D-glucuronosyl-(1->3)-beta-D-galactosyl-(1->3)-beta-D-galactosyl-(1->4)-beta-D-xylosylproteoglycan <-> UDP-N-acetyl-alpha-D-glucosamine(2-) + 3-beta-D-Glucuronosyl-3-beta-D-galactosyl-4-beta-D-galactosyl-O-beta-D-xylosylprotein  (intracellular)
   Genes: NECHADRAFT_45533 or NECHADRAFT_84083
   KEGG R05930, R07397

2. MNXR59977_i, EC 2.4.1.224
   UDP-N-acetyl-alpha-D-glucosamine(2-) + MNXM9333 <-> MNXM13392 + UDP  (intracellular)
   Genes: NECHADRAFT_45533 or NECHADRAFT_84083
   KEGG R05936

Genes: NECHADRAFT_45533, NECHADRAFT_84083